Organism: Populus alba x Populus glandulosa

Receptors in cell-cell communication lists:
Pag.A01G000313.1.v3.1: listed by PlantPhoneDB; from orthologs
Pag.B10G002208.1.v3.1: listed by PlantPhoneDB; from orthologs

Ligand: Pag.B12G001329.1.v3.1